Alanine and Aspartate Metabolism in Leadbetterella byssophila DSM 17132
Subsystem of EMBL GEMs Leadbetterella byssophila DSM 17132, a genome-scale metabolic model of Leadbetterella byssophila DSM 17132. It holds 8 reactions and 10 genes.
The model file names no subsystems; reactions are grouped by the subsystem or pathway that their identifiers have in BiGG, VMH, KEGG or MetaCyc, so a group may be only a fragment of its pathway.

- L-Alanine <-> D-Alanine in the cytosol. Alanine racemase (EC 5.1.1.1), encoded by WP_013408320.1.
- D-Alanine + FAD + H2O -> FADH2 + Ammonium + Pyruvate in the cytosol. D-Amino acid dehydrogenase (EC 1.4.99.1), encoded by WP_013408533.1.
- 2-Oxoglutarate + L-Alanine <-> L-Glutamate + Pyruvate in the cytosol. L-alanine transaminase (EC 2.6.1.2), encoded by WP_013407946.1 or WP_013408354.1.
- 2-Oxoglutarate + L-Aspartate <-> L-Glutamate + Oxaloacetate in the cytosol. Aspartate transaminase (EC 2.6.1.1), encoded by WP_013407946.1 or WP_013408354.1 or WP_013409336.1 or WP_013409436.1.
- L-Asparagine + H2O -> L-Aspartate + Ammonium in the periplasm. L-asparaginase (EC 3.5.1.38), encoded by WP_013407265.1.
- L-Asparagine + H2O -> L-Aspartate + Ammonium in the cytosol. L-asparaginase (EC 3.5.1.38), encoded by WP_013407265.1 or WP_013408274.1.
- L-Aspartate + ATP + L-Glutamine + H2O -> AMP + L-Asparagine + L-Glutamate + H+ + Diphosphate in the cytosol. Asparagine synthase (glutamine-hydrolysing) (EC 6.3.5.4), encoded by WP_013406932.1.
- L-Aspartate + H2O + O2 -> Hydrogen peroxide + Ammonium + Oxaloacetate in the cytosol. L-aspartate oxidase (EC 1.4.3.2), encoded by WP_013407301.1.

Genes: WP_013408320.1, WP_013407946.1, WP_013408354.1, WP_013407265.1, WP_013408274.1, WP_013406932.1, WP_013407301.1, WP_013409336.1, WP_013409436.1, WP_013408533.1